Pathway: Phosphonate and phosphinate metabolism - Streptomyces gobiensis
KEGG pathway sgob00440
Organism: Streptomyces gobiensis (Prokaryotes > Bacteria > Actinomycetota > Streptomyces)
Genes are placed on KEGG's reference pathway by orthology. The organism may not use every step.
Class: Metabolism > Metabolism of other amino acids

Natural products containing carbon-phosphorous bonds, so-called C-P compounds, are derivatives of phosphonate and phosphinate with substitution of alkyl group for hydrogen of phosphorus-hydrogen bonds. C-P compounds have been found in many organisms, but only protists and bacteria, mostly Actinobacteria, have biosynthetic capacity. A common reaction in the biosynthetic pathway is C-P bond forming reaction from phosphoenolpyruvate (PEP) to phosphonopyruvate (PnPy) catalyzed by PEP phosphomutase. 2-Aminoethylphosphonate (AEP) is the most abundant C-P compound in the natural world. AEP derivatives include phosphonoprotein, phosphonoglycan, and phosphonolipid. Other known C-P compounds are bioactive substances used in medicine (antibiotics) and agriculture (herbicide) such as fosfomycin, FR-33289, rhizocticin, and bialaphos.

Reactions
3-Phosphonopyruvate => Phosphonoacetaldehyde. 3-Phosphonopyruvate <=> Phosphonoacetaldehyde + CO2 (R04053, EC 4.1.1.82). Catalysed by phosphonopyruvate decarboxylase: aepY (test1122_07760).
Demethylphosphinothricin => N-Acetyldemethylphosphinothricin. Demethylphosphinothricin + Acetyl-CoA <=> N-Acetyldemethylphosphinothricin + CoA (R08871, EC 2.3.1.183). Catalysed by phosphinothricin acetyltransferase: test1122_09365.
L-Phosphinothricin => N-Acetylphosphinothricin. Acetyl-CoA + L-Phosphinothricin <=> CoA + N-Acetylphosphinothricin (R08938, EC 2.3.1.183). Catalysed by phosphinothricin acetyltransferase: test1122_09365.
